A KEGG organism pathway
Organism: Aspergillus niger (black aspergilli) (Eukaryotes > Fungi > Ascomycetes > Eurotiomycetes)
The steps and any description are KEGG's general ones. This genome's genes are matched to them by orthology.
Only part of this genome's gene assignments is listed here.

Reaction sequence 1 (genes listed for only part of it)
1. L-Leucine <=> 4-Methyl-2-oxopentanoate. L-Leucine + 2-Oxoglutarate <=> 4-Methyl-2-oxopentanoate + L-Glutamate (R01090, EC 2.6.1.42). Catalysed by branched-chain amino acid aminotransferase: An04g00430, An05g01100, An12g02890.
2. 4-Methyl-2-oxopentanoate + Enzyme N6-(lipoyl)lysine => [Dihydrolipoyllysine-residue (2-methylpropanoyl)transferase] S-(3-methylbutanoyl)dihydrolipoyllysine. 4-Methyl-2-oxopentanoate + Thiamin diphosphate <=> 3-Methyl-1-hydroxybutyl-ThPP + CO2 (R07601, EC 1.2.4.4). Catalysed by 2-oxoisovalerate dehydrogenase E1 component subunit beta: An13g03150. Then: 3-Methyl-1-hydroxybutyl-ThPP + Enzyme N6-(lipoyl)lysine <=> [Dihydrolipoyllysine-residue (2-methylpropanoyl)transferase] S-(3-methylbutanoyl)dihydrolipoyllysine + Thiamin diphosphate (R07602, EC 1.2.4.4). Catalysed by 2-oxoisovalerate dehydrogenase E1 component subunit beta: An13g03150.
3. [Dihydrolipoyllysine-residue (2-methylpropanoyl)transferase] S-(3-methylbutanoyl)dihydrolipoyllysine => 3-Methylbutanoyl-CoA + Enzyme N6-(dihydrolipoyl)lysine. 3-Methylbutanoyl-CoA + Enzyme N6-(dihydrolipoyl)lysine <=> CoA + [Dihydrolipoyllysine-residue (2-methylpropanoyl)transferase] S-(3-methylbutanoyl)dihydrolipoyllysine (R04097, EC 2.3.1.168). Catalysed by 2-oxoisovalerate dehydrogenase E2 component (dihydrolipoyl transacylase): An09g02710.
4. Enzyme N6-(dihydrolipoyl)lysine => Enzyme N6-(lipoyl)lysine. Enzyme N6-(dihydrolipoyl)lysine + NAD+ <=> Enzyme N6-(lipoyl)lysine + NADH + H+ (R07618, EC 1.8.1.4). Catalysed by dihydrolipoyl dehydrogenase: An07g06840.
5. From the product of step 3: 3-Methylbutanoyl-CoA => 3-Methylcrotonyl-CoA. 3-Methylbutanoyl-CoA + FAD <=> 3-Methylcrotonyl-CoA + FADH2 (R04095, EC 1.3.8.7). Catalysed by acyl-CoA dehydrogenase: An17g01150.
6. 3-Methylcrotonyl-CoA => 3-Methylglutaconyl-CoA. ATP + 3-Methylcrotonyl-CoA + HCO3- <=> ADP + Orthophosphate + 3-Methylglutaconyl-CoA (R04138, EC 6.4.1.4). Catalysed by 3-methylcrotonyl-CoA carboxylase alpha subunit: An07g04300.
7. 3-Methylglutaconyl-CoA <=> (S)-3-Hydroxy-3-methylglutaryl-CoA. Reaction R02085.
8. (S)-3-Hydroxy-3-methylglutaryl-CoA => Acetoacetate. (S)-3-Hydroxy-3-methylglutaryl-CoA <=> Acetyl-CoA + Acetoacetate (R01360, EC 4.1.3.4). Catalysed by hydroxymethylglutaryl-CoA lyase: An02g04640.

Further reactions
- 3-Methyl-2-oxobutanoic acid + Thiamin diphosphate => 2-Methyl-1-hydroxypropyl-ThPP. 3-Methyl-2-oxobutanoic acid + Thiamin diphosphate <=> 2-Methyl-1-hydroxypropyl-ThPP + CO2 (R07599, EC 1.2.4.4). Catalysed by 2-oxoisovalerate dehydrogenase E1 component subunit beta: An13g03150.
- 2-Methyl-1-hydroxypropyl-ThPP + Enzyme N6-(lipoyl)lysine <=> [Dihydrolipoyllysine-residue (2-methylpropanoyl)transferase] S-(2-methylpropanoyl)dihydrolipoyllysine + Thiamin diphosphate (R07600, EC 1.2.4.4). Catalysed by 2-oxoisovalerate dehydrogenase E1 component subunit beta: An13g03150.
- (S)-3-Methyl-2-oxopentanoic acid + Thiamin diphosphate => 2-Methyl-1-hydroxybutyl-ThPP. (S)-3-Methyl-2-oxopentanoic acid + Thiamin diphosphate <=> 2-Methyl-1-hydroxybutyl-ThPP + CO2 (R07603, EC 1.2.4.4). Catalysed by 2-oxoisovalerate dehydrogenase E1 component subunit beta: An13g03150.
- Enzyme N6-(lipoyl)lysine + 2-Methyl-1-hydroxybutyl-ThPP => [Dihydrolipoyllysine-residue (2-methylpropanoyl)transferase] S-(2-methylbutanoyl)dihydrolipoyllysine + Thiamin diphosphate. 2-Methyl-1-hydroxybutyl-ThPP + Enzyme N6-(lipoyl)lysine <=> [Dihydrolipoyllysine-residue (2-methylpropanoyl)transferase] S-(2-methylbutanoyl)dihydrolipoyllysine + Thiamin diphosphate (R07604, EC 1.2.4.4). Catalysed by 2-oxoisovalerate dehydrogenase E1 component subunit beta: An13g03150.
- [Dihydrolipoyllysine-residue (2-methylpropanoyl)transferase] S-(2-methylbutanoyl)dihydrolipoyllysine => (S)-2-Methylbutanoyl-CoA + Enzyme N6-(dihydrolipoyl)lysine. (S)-2-Methylbutanoyl-CoA + Enzyme N6-(dihydrolipoyl)lysine <=> CoA + [Dihydrolipoyllysine-residue (2-methylpropanoyl)transferase] S-(2-methylbutanoyl)dihydrolipoyllysine (R03174, EC 2.3.1.168). Catalysed by 2-oxoisovalerate dehydrogenase E2 component (dihydrolipoyl transacylase): An09g02710.
- (S)-2-Methylbutanoyl-CoA => 2-Methylbut-2-enoyl-CoA. (S)-2-Methylbutanoyl-CoA + Acceptor <=> 2-Methylbut-2-enoyl-CoA + Reduced acceptor (R03172, EC 1.3.8.7). Catalysed by acyl-CoA dehydrogenase: An17g01150.
- 2-Methylbut-2-enoyl-CoA => (2S,3S)-3-Hydroxy-2-methylbutanoyl-CoA. (2S,3S)-3-Hydroxy-2-methylbutanoyl-CoA <=> 2-Methylbut-2-enoyl-CoA + H2O (R04204, EC 4.2.1.17). Catalysed by enoyl-CoA hydratase: An02g02820.
- (2S,3S)-3-Hydroxy-2-methylbutanoyl-CoA <=> 2-Methylacetoacetyl-CoA. (2S,3S)-3-Hydroxy-2-methylbutanoyl-CoA + NAD+ <=> 2-Methylacetoacetyl-CoA + NADH + H+ (R04203, EC 1.1.1.35). Catalysed by 3-hydroxyacyl-CoA dehydrogenase: An12g03260, An19g00140.
- 2-Methylacetoacetyl-CoA => Propanoyl-CoA + Acetyl-CoA. Propanoyl-CoA + Acetyl-CoA <=> CoA + 2-Methylacetoacetyl-CoA (R00927, EC 2.3.1.16). Catalysed by acetyl-CoA acyltransferase 1: An02g03320, An04g05720, An08g05400, An13g00590.
- Acetyl-CoA <=> Acetoacetyl-CoA. 2 Acetyl-CoA <=> CoA + Acetoacetyl-CoA (R00238, EC 2.3.1.16, 2.3.1.9). Catalysed by acetyl-CoA C-acetyltransferase: An13g01920, An16g09190; acetyl-CoA acyltransferase 1: An02g03320, An04g05720, An08g05400, An13g00590.
- Acetyl-CoA + Acetoacetyl-CoA => (S)-3-Hydroxy-3-methylglutaryl-CoA. (S)-3-Hydroxy-3-methylglutaryl-CoA + CoA <=> Acetyl-CoA + H2O + Acetoacetyl-CoA (R01978, EC 2.3.3.10). Catalysed by hydroxymethylglutaryl-CoA synthase: An02g06320, An07g04260.
- [Dihydrolipoyllysine-residue (2-methylpropanoyl)transferase] S-(2-methylpropanoyl)dihydrolipoyllysine => 2-Methylpropanoyl-CoA + Enzyme N6-(dihydrolipoyl)lysine. 2-Methylpropanoyl-CoA + Enzyme N6-(dihydrolipoyl)lysine <=> CoA + [Dihydrolipoyllysine-residue (2-methylpropanoyl)transferase] S-(2-methylpropanoyl)dihydrolipoyllysine (R02662, EC 2.3.1.168). Catalysed by 2-oxoisovalerate dehydrogenase E2 component (dihydrolipoyl transacylase): An09g02710.
- 2-Methylpropanoyl-CoA => 2-Methylprop-2-enoyl-CoA. 2-Methylpropanoyl-CoA + Acceptor <=> 2-Methylprop-2-enoyl-CoA + Reduced acceptor (R02661, EC 1.3.8.7). Catalysed by acyl-CoA dehydrogenase: An17g01150.
- 2-Methylprop-2-enoyl-CoA => (S)-3-Hydroxyisobutyryl-CoA. 2-Methylprop-2-enoyl-CoA + H2O <=> (S)-3-Hydroxyisobutyryl-CoA (R04224, EC 4.2.1.17). Catalysed by enoyl-CoA hydratase: An02g02820.
- (S)-3-Hydroxyisobutyryl-CoA => (S)-3-Hydroxyisobutyrate. (S)-3-Hydroxyisobutyryl-CoA + H2O <=> CoA + (S)-3-Hydroxyisobutyrate (R05064, EC 3.1.2.4). Catalysed by 3-hydroxyisobutyryl-CoA hydrolase: An14g06290.
- (S)-3-Hydroxyisobutyrate <=> (S)-Methylmalonate semialdehyde. (S)-3-Hydroxyisobutyrate + NAD+ <=> (S)-Methylmalonate semialdehyde + NADH + H+ (R05066, EC 1.1.1.31). Catalysed by 3-hydroxyisobutyrate/3-hydroxypropionate dehydrogenase: An08g07890.
- (S)-Methylmalonate semialdehyde => Methylmalonate. (S)-Methylmalonate semialdehyde + NAD+ + H2O <=> Methylmalonate + NADH + H+ (R03869, EC 1.2.1.3). Catalysed by aldehyde dehydrogenase (NAD+): An04g03400, aldA (An08g07290), An08g10820, An10g00850, An18g04130.
- 3-Methylcrotonyl-CoA <=> 3-Hydroxyisovaleryl-CoA. 3-Hydroxyisovaleryl-CoA <=> 3-Methylcrotonyl-CoA + H2O (R04137, EC 4.2.1.17). Catalysed by enoyl-CoA hydratase: An02g02820.
- Acetoacetate <=> Acetoacetyl-CoA. Succinyl-CoA + Acetoacetate <=> Succinate + Acetoacetyl-CoA (R00410, EC 2.8.3.5). Catalysed by 3-oxoacid CoA-transferase: An01g00200, An01g03000, An06g01370.
- Acetoacetate => Acetoacetyl-CoA. ATP + Acetoacetate + CoA <=> AMP + Diphosphate + Acetoacetyl-CoA (R01357, EC 6.2.1.16). Catalysed by acetoacetyl-CoA synthetase: An08g04090, An08g09260.
- L-Valine <=> 3-Methyl-2-oxobutanoic acid. L-Valine + 2-Oxoglutarate <=> 3-Methyl-2-oxobutanoic acid + L-Glutamate (R01214, EC 2.6.1.42). Catalysed by branched-chain amino acid aminotransferase: An04g00430, An05g01100, An12g02890.
- 2-Methyl-3-oxopropanoate => Propanoyl-CoA. 2-Methyl-3-oxopropanoate + CoA + NAD+ <=> Propanoyl-CoA + CO2 + NADH + H+ (R00922, EC 1.2.1.27). Catalysed by malonate-semialdehyde dehydrogenase (acetylating) / methylmalonate-semialdehyde dehydrogenase: An01g08430, An12g09680.
- L-Isoleucine <=> (S)-3-Methyl-2-oxopentanoic acid. L-Isoleucine + 2-Oxoglutarate <=> (S)-3-Methyl-2-oxopentanoic acid + L-Glutamate (R02199, EC 2.6.1.42). Catalysed by branched-chain amino acid aminotransferase: An04g00430, An05g01100, An12g02890.
- L-3-Aminoisobutanoate <=> (S)-Methylmalonate semialdehyde. L-3-Aminoisobutanoate + 2-Oxoglutarate <=> (S)-Methylmalonate semialdehyde + L-Glutamate (R04188, EC 2.6.1.22). Catalysed by 4-aminobutyrate aminotransferase / (S)-3-amino-2-methylpropionate transaminase: An17g00910.

Name of this pathway: Valine, leucine and isoleucine degradation - Aspergillus niger (black aspergilli)
KEGG pathway ang00280
Class: Metabolism > Amino acid metabolism

Modules complete in this genome
- Leucine degradation, leucine => acetoacetate + acetyl-CoA (M00036)
